Reactions with no subsystem in Saccharomyces cerevisiae S288C (part 4 of 18)
Subsystem of PanModel (Yeast-Species-GEMs, pan), a genome-scale metabolic model of Saccharomyces cerevisiae S288C. It holds 2502 reactions and 2009 genes.

390. S-adenosyl-L-methionine transport, cytoplasm-ER membrane (r_3547)
   S-adenosyl-L-methionine [cytoplasm] <-> S-adenosyl-L-methionine [endoplasmic reticulum membrane]

391. S-adenosyl-L-methionine transport (r_4617)
   S-adenosyl-L-methionine [cytoplasm] <-> S-adenosyl-L-methionine [nucleus]
   Note: NOTES: added after Gapfilling (PR #185); MNXR95809

392. S-Adenosyl-L-methionine:histone-L-lysine N6-methyltransferase (r_4193), EC 2.1.1.43
   S-adenosyl-L-methionine + L-lysine-[histone] <-> H+ + S-adenosyl-L-homocysteine + N6-methyl-L-lysine-[histone]  (nucleus)
   Genes: SET1 or DOT1 or SET2
   Note: NOTES: added after new annotation (PR #142)

393. S-Adenosyl-L-homocysteine:N-acetylserotonin O-methyltransferase (r_4658), EC 2.1.1.4
   S-adenosyl-L-methionine + N-acetylserotonin -> H+ + S-adenosyl-L-homocysteine + melatonin  (cytoplasm)
   Genes: Aspergillus_nidulans@Seq_7602 or Botrytis_cinerea@Seq_10045 or Botrytis_cinerea@Seq_15893 or Fusarium_graminearum@Seq_11338 or Sclerotinia_sclerotiorum@Seq_8683 or Stagonospora_nodorum@Seq_5231 or Stagonospora_nodorum@Seq_5620 or yHMPu5000034671_Blastobotrys_peoriensis@Seq_4399 or yHMPu5000041693_Debaryomyces_nepalensis@Seq_223

394. S-Adenosyl-L-methionine:catechol O-methyltransferase (r_4677), EC 2.1.1.6
   S-adenosyl-L-methionine + (R)-noradrenaline -> H+ + S-adenosyl-L-homocysteine + L-Normetanephrine  (cytoplasm)
   Genes: Metschnikowia_continentalis@Seq_6425 or Metschnikowia_continentalis@Seq_662 or Metschnikowia_santaceciliae@Seq_1206 or Spathaspora_hagerdaliae@Seq_6165 or yHMPu5000034671_Blastobotrys_peoriensis@Seq_5718

395. L-Normetanephrine:oxygen oxidoreductase (deaminating) (copper-containing) (r_4749), EC 1.4.3.4
   H2O + oxygen + L-Normetanephrine -> ammonium + hydrogen peroxide + 3-Methoxy-4-hydroxyphenylglycolaldehyde  (cytoplasm)
   Genes: Coccidioides_immitis@Seq_2823 or Fusarium_graminearum@Seq_2075 or Fusarium_graminearum@Seq_28 or Saitoella_complicata@Seq_1412 or Xylona_heveae@Seq_3440 or Xylona_heveae@Seq_7565 or yHMPu5000035282_Trigonopsis_vinaria@Seq_5166

396. 3-Methoxy-4-hydroxyphenylglycolaldehyde:D+ oxidoreductase (r_4997), EC 1.2.1.3, 1.2.1.5
   H2O + NAD + 3-Methoxy-4-hydroxyphenylglycolaldehyde -> 2 H+ + NADH + vanillylmandelic acid  (cytoplasm)
   Genes: yHMPu5000035268_Wickerhamomyces_hampshirensis@Seq_4803 or yHMPu5000034952_Citeromyces_siamensis@Seq_7735

397. S-Adenosyl-L-methionine:catechol O-methyltransferase (r_4678), EC 2.1.1.6
   S-adenosyl-L-methionine + (R)-adrenaline -> H+ + S-adenosyl-L-homocysteine + L-Metanephrine  (cytoplasm)
   Genes: Metschnikowia_continentalis@Seq_6425 or Metschnikowia_continentalis@Seq_662 or Metschnikowia_santaceciliae@Seq_1206 or Spathaspora_hagerdaliae@Seq_6165 or yHMPu5000034671_Blastobotrys_peoriensis@Seq_5718

398. L-Metanephrine:oxygen oxidoreductase (deaminating) (flavin-containing) (r_4750), EC 1.4.3.4
   H2O + oxygen + L-Metanephrine -> hydrogen peroxide + 3-Methoxy-4-hydroxyphenylglycolaldehyde + methylamine  (cytoplasm)
   Genes: Coccidioides_immitis@Seq_2823 or Fusarium_graminearum@Seq_2075 or Fusarium_graminearum@Seq_28 or Saitoella_complicata@Seq_1412 or Xylona_heveae@Seq_3440 or Xylona_heveae@Seq_7565 or yHMPu5000035282_Trigonopsis_vinaria@Seq_5166

399. methylamine:oxygen oxidoreductase (deaminating) (copper-containing) (r_5091), EC 1.1.1.146, 1.1.1.184, 1.3.1.20
   H2O + oxygen + methylamine -> ammonium + formaldehyde + hydrogen peroxide  (cytoplasm)
   Genes: Babjeviella_inositovora@Seq_3257 or Botrytis_cinerea@Seq_16078 or Fusarium_graminearum@Seq_11028 or Fusarium_graminearum@Seq_9299 or Kluyveromyces_lactis@Seq_1820 or Metschnikowia_bicuspidata@Seq_1748 or Metschnikowia_bicuspidata@Seq_2201 or Metschnikowia_dekortum@Seq_4089 or Metschnikowia_ipomoeae@Seq_2058 or Metschnikowia_ipomoeae@Seq_5638 or Metschnikowia_matae@Seq_1829 or Metschnikowia_matae@Seq_6718 or Metschnikowia_matae_maris@Seq_454 or Metschnikowia_matae_maris@Seq_5692 or Spathaspora_hagerdaliae@Seq_3017 or Stagonospora_nodorum@Seq_7372 or yHMPu5000034631_Martiniozyma_abiesophila@Seq_11347 or yHMPu5000034635_Nadsonia_fulvescens@Seq_2181 or yHMPu5000035011_Candida_pyralidae@Seq_1410 or yHMPu5000035268_Wickerhamomyces_hampshirensis@Seq_5792 or yHMPu5000035279_Tortispora_starmeri@Seq_3623 or yHMPu5000035675_Kregervanrija_fluxuum@Seq_1536 or yHMPu5000035687_Cyberlindnera_suaveolens@Seq_1178 or yHMPu5000035703_Cyberlindnera_americana@Seq_3465 or yHMPu5000041840_Candida_wancherniae@Seq_3955

400. formaldehyde dehydrogenase (r_0443), EC 1.1.1.-, 1.1.1.1, 1.1.1.284
   formaldehyde + glutathione + NAD -> H+ + NADH + S-formylglutathione  (cytoplasm)
   Genes: Saccharomyces_mikatae@Seq_3517 or SFA1 or yHAB147_Kazachstania_taianensis@Seq_3785 or yHAB155_Kazachstania_spencerorum@Seq_4802 or yHMPu5000034655_Botryozyma_nematodophila@Seq_3408 or yHMPu5000035691_Candida_salmanticensis@Seq_5875
   Note: NOTES: added after Gapfilling;

401. S-formylglutathione hydralase (r_0987), EC 3.1.2.12
   H2O + S-formylglutathione <-> formate + glutathione + H+  (cytoplasm)
   Genes: Hanseniaspora_valbyensis@Seq_262 or Metschnikowia_mauinuiana@Seq_3578 or YJL068C or UTP18 or ATR1 or PLB2 or yHMPu5000034950_Citeromyces_hawaiiensis@Seq_4491 or yHMPu5000034952_Citeromyces_siamensis@Seq_12653 or yHMPu5000035244_Candida_incommunis@Seq_4397
   Note: NOTES: added after Gapfilling;

402. formate dehydrogenase (r_0445), EC 1.2.1.2
   formate + NAD -> CO2 + NADH  (cytoplasm)
   Genes: Metschnikowia_continentalis@Seq_4303 or Saprochaete_clavata@Seq_4175 or OSH6 or FDH1
   Note: NOTES: added after Gapfilling;

403. formate transport (r_1795)
   formate [extracellular] <-> formate [cytoplasm]
   Genes: AQR1

404. reduced glutathione via ABC system (r_0964)
   ATP [cytoplasm] + glutathione [cytoplasm] + H2O [cytoplasm] -> ADP [cytoplasm] + glutathione [vacuole] + H+ [cytoplasm] + phosphate [cytoplasm]
   Genes: YBT1

405. glutathione transport (r_1168)
   glutathione [cytoplasm] <-> glutathione [vacuole]
   Genes: YBT1

406. (5-glutamyl)-peptide:amino-acid 5-glutamyltransferase (r_4171), EC 3.4.-.-
   glutathione + H2O -> L-cysteinylglycine + L-glutamate  (cytoplasm)
   Genes: DUG2 and DUG3
   Note: NOTES: added after new annotation (PR #142)

407. L-cysteinylglycine dipeptidase (r_4214), EC 3.4.13.-
   H2O + L-cysteinylglycine <-> L-cysteine + L-glycine  (cytoplasm)
   Genes: DUG1
   Note: NOTES: added after new annotation (PR #142)

408. L-cystine transport (r_1192)
   H+ [extracellular] + L-cysteine [extracellular] <-> H+ [cytoplasm] + L-cysteine [cytoplasm]
   Genes: GNP1

409. thiazole phosphate synthesis (ribose 5-phosphate) (r_2070)
   H+ + L-cysteine + L-glycine + O-acetyl-L-homoserine + ribose-5-phosphate -> 4-methyl-5-(2-phosphonooxyethyl)thiazole + acetate + ammonium + CO2 + gamma-aminobutyrate + 3 H2O + pyruvate  (cytoplasm)

410. 2-dehydro-3-deoxy-L-rhamnonate (S)-lactaldehyde lyase (pyruvate-forming) (r_4765), EC 4.1.2.53
   2-dehydro-3-deoxy-L-rhamnonate <-> (S)-lactaldehyde + pyruvate  (cytoplasm)
   Genes: Aspergillus_nidulans@Seq_4322 or Babjeviella_inositovora@Seq_4433 or Botrytis_cinerea@Seq_2367 or Stagonospora_nodorum@Seq_5893 or yHMPu5000034670_Blastobotrys_proliferans@Seq_4693 or yHMPu5000041678_Debaryomyces_prosopidis@Seq_635 or yHMPu5000041863_Candida_gorgasii@Seq_3887

411. Lactaldehyde:D+ 1-oxidoreductase (r_5077), EC 1.1.1.2, 1.1.1.21
   (S)-lactaldehyde + NAD <-> H+ + methylglyoxal + NADH  (cytoplasm)
   Genes: Ascoidea_asiatica@Seq_615 or Aspergillus_nidulans@Seq_10090 or Aspergillus_nidulans@Seq_4324 or Candida_parapsilosis@Seq_3886 or Fusarium_graminearum@Seq_1806 or Lipomyces_starkeyi@Seq_8074 or Metschnikowia_cerradonensis@Seq_1055 or Nakazawaea_peltata@Seq_2761 or Schizosaccharomyces_pombe@Seq_4906 or Sclerotinia_sclerotiorum@Seq_8264 or Yarrowia_keelungensis@Seq_3217 or yHAB159_Kazachstania_solicola@Seq_19 or yHMPu5000026142_Citeromyces_matritensis@Seq_5424 or yHMPu5000026142_Citeromyces_matritensis@Seq_5771 or yHMPu5000034607_Saccharomycopsis_capsularis@Seq_980 or yHMPu5000034625_Pichia_kudriavzevii@Seq_2148 or yHMPu5000034631_Martiniozyma_abiesophila@Seq_10929 or yHMPu5000034631_Martiniozyma_abiesophila@Seq_1206 or yHMPu5000034631_Martiniozyma_abiesophila@Seq_12580 or yHMPu5000034631_Martiniozyma_abiesophila@Seq_3015 or yHMPu5000034631_Martiniozyma_abiesophila@Seq_6808 or yHMPu5000034655_Botryozyma_nematodophila@Seq_9815 or yHMPu5000034671_Blastobotrys_peoriensis@Seq_1022 or yHMPu5000034673_Blastobotrys_nivea@Seq_6326 or yHMPu5000034754_Lipomyces_arxii@Seq_620 or yHMPu5000034754_Lipomyces_arxii@Seq_6365 or yHMPu5000034754_Lipomyces_arxii@Seq_6741 or yHMPu5000034760_Lipomyces_kononenkoae@Seq_1189 or yHMPu5000034947_Ambrosiozyma_philentoma@Seq_233 or yHMPu5000034952_Citeromyces_siamensis@Seq_12537 or yHMPu5000034952_Citeromyces_siamensis@Seq_8934 or yHMPu5000034974_Deakozyma_indianensis@Seq_2743 or yHMPu5000035261_Candida_ponderosae@Seq_6230 or yHMPu5000035274_Wickerhamomyces_alni@Seq_1626 or yHMPu5000035645_Yarrowia_divulgata@Seq_3641 or yHMPu5000035699_Cyberlindnera_maclurae@Seq_5696

412. 5-Dehydro-4-deoxy-D-glucarate tartronate-semialdehyde-lyase (r_4771), EC 4.1.2.20
   5-dehydro-4-deoxy-D-glucarate <-> pyruvate + 2-hydroxy-3-oxopropanoate  (cytoplasm)
   Genes: Xylona_heveae@Seq_1435

413. R03277 (r_4772), EC 4.1.2.20
   2-dehydro-3-deoxy-D-glucarate <-> pyruvate + 2-hydroxy-3-oxopropanoate  (cytoplasm)
   Genes: Xylona_heveae@Seq_1435

414. "(2S,3R)-3-hydroxybutane-1,2,3-tricarboxylate pyruvate-lyase (succinate-forming)" (r_4827), EC 4.1.3.30
   (2S,3R)-3-hydroxybutane-1,2,3-tricarboxylic acid <-> pyruvate + succinate  (cytoplasm)
   Genes: Aspergillus_nidulans@Seq_1712 or Aspergillus_nidulans@Seq_8123 or Aspergillus_nidulans@Seq_6185

415. 2-dehydro-3-deoxy-L-galactonate L-glyceraldehyde-lyase (pyruvate-forming) (r_4891), EC 4.1.2.54
   2-dehydro-3-deoxy-L-galactonate <-> pyruvate + L-glyceraldehyde  (cytoplasm)
   Genes: Aspergillus_nidulans@Seq_8297 or Botrytis_cinerea@Seq_5545 or yHMPu5000034761_Lipomyces_lipofer@Seq_4034 or yHMPu5000035665_Middelhovenomyces_tepae@Seq_2884 or Xylona_heveae@Seq_7237 or yHMPu5000035691_Candida_salmanticensis@Seq_4475 or Stagonospora_nodorum@Seq_5893

416. MNXR122501 (r_4974)
   H+ + pyruvate + 2-methyl-3-oxopropanoate -> H2O + 4-hydroxy-2-keto-5-methyl-6-oxo-3-hexenoate  (cytoplasm)
   Genes: Fusarium_graminearum@Seq_10185 or yHMPu5000034671_Blastobotrys_peoriensis@Seq_3262 or Stagonospora_nodorum@Seq_11729 or Spathaspora_hagerdaliae@Seq_480 or Neurospora_crassa@Seq_3608

417. MNXR101422 (r_5040), EC 1.2.1.29, 1.2.1.3, 1.2.1.5
   pyruvate + thiocyanate -> 3-mercaptopyruvate + hydrogen cyanide  (cytoplasm)
   Genes: Aspergillus_nidulans@Seq_2875

418. formamide hydro-lyase (cyanide-forming) (r_4890), EC 4.2.1.66
   H2O + hydrogen cyanide -> formamide  (cytoplasm)
   Genes: Fusarium_graminearum@Seq_7091 or Botrytis_cinerea@Seq_12593 or Aspergillus_nidulans@Seq_3199 or Kuraishia_capsulata@Seq_4488

419. Formamide amidohydrolase (r_4631), EC 3.5.1.49
   H2O + formamide -> ammonium + formate  (cytoplasm)
   Genes: Lipomyces_starkeyi@Seq_4667 or Sclerotinia_sclerotiorum@Seq_10133 or yHMPu5000034749_Lipomyces_mesembrius@Seq_2116 or yHMPu5000034749_Lipomyces_mesembrius@Seq_6687 or yHMPu5000034760_Lipomyces_kononenkoae@Seq_4642 or yHMPu5000034950_Citeromyces_hawaiiensis@Seq_699

420. glycerol:DP+ oxidoreductase (D/L-glyceraldehyde-forming) (r_4857), EC 1.1.1.372
   H+ + NADPH + L-glyceraldehyde -> glycerol + NADP(+)  (cytoplasm)
   Genes: Aspergillus_nidulans@Seq_10090 or Fusarium_graminearum@Seq_1806 or Stagonospora_nodorum@Seq_2853 or yHMPu5000034673_Blastobotrys_nivea@Seq_6326 or yHMPu5000034673_Blastobotrys_nivea@Seq_7251 or yHMPu5000034754_Lipomyces_arxii@Seq_620 or yHMPu5000034974_Deakozyma_indianensis@Seq_2743

421. glycerol transport via channel (r_1172)
   glycerol [cytoplasm] -> glycerol [extracellular]
   Genes: FPS1

422. glycerol transport (r_1171)
   glycerol [extracellular] + H+ [extracellular] -> glycerol [cytoplasm] + H+ [cytoplasm]
   Genes: STL1 or GUP2

423. glycerol transport, lipid particle-cytoplasm (r_3597)
   glycerol [lipid particle] <-> glycerol [cytoplasm]

424. glycerol:D+ 2-oxidoreductase (r_4822), EC 1.1.1.6
   glycerol + NAD <-> glycerone + H+ + NADH  (cytoplasm)
   Genes: Schizosaccharomyces_pombe@Seq_4906

425. Dihydroxyacetone transport via facilitated diffusion (r_4470)
   glycerone [extracellular] <-> glycerone [cytoplasm]
   Note: NOTES: added after the Biolog update (PR #149); seed:rxn05532;glycerone_C Source

426. R07507 (r_5137), EC 1.3.1.72
   H+ + NADPH + cholesta-5,7,24-trien-3beta-ol <-> NADP(+) + cholesta-5,7-dien-3beta-ol  (cytoplasm)
   Genes: Lipomyces_starkeyi@Seq_5712 or Stagonospora_nodorum@Seq_9640 or Stagonospora_nodorum@Seq_9903 or Saitoella_complicata@Seq_1511

427. Caffeic aldehyde:DP+ oxidoreductase (CoA-caffeoylating) (r_5143), EC 5.5.1.2
   H+ + NADPH + caffeoyl-CoA <-> CoA + NADP(+) + (E)-caffeyl aldehyde  (cytoplasm)
   Genes: Fusarium_graminearum@Seq_9545 or yHMPu5000035665_Middelhovenomyces_tepae@Seq_3271

428. cinnamaldehyde:DP+ oxidoreductase (CoA-cinnamoylating) (r_5144), EC 1.2.1.44
   H+ + NADPH + 5-hydroxyferuloyl-CoA <-> CoA + NADP(+) + (E)-5-hydroxyconiferaldehyde  (cytoplasm)
   Genes: Fusarium_graminearum@Seq_9545 or yHMPu5000035665_Middelhovenomyces_tepae@Seq_3271

429. cinnamyl-alcohol:DP+ oxidoreductase (r_5153), EC 1.1.1.6
   H+ + NADPH + (E)-5-hydroxyconiferaldehyde <-> NADP(+) + (E)-5-hydroxyconiferyl alcohol  (cytoplasm)
   Genes: yHMPu5000034760_Lipomyces_kononenkoae@Seq_5124

430. cinnamyl-alcohol:DP+ oxidoreductase (r_5154), EC 1.1.1.195
   NADP(+) + (E)-caffeyl alcohol <-> H+ + NADPH + (E)-caffeyl aldehyde  (cytoplasm)
   Genes: yHMPu5000034760_Lipomyces_kononenkoae@Seq_5124

431. L-galactonate:DP+ oxidoreductase (r_5159), EC 3.2.1.91
   NADP(+) + L-galactonate <-> H+ + NADPH + D-galactupyranuronate  (cytoplasm)
   Genes: Arthrobotrys_oligospora@Seq_10140 or Kuraishia_capsulata@Seq_31 or Sclerotinia_sclerotiorum@Seq_8264 or yHMPu5000034754_Lipomyces_arxii@Seq_6741 or yHMPu5000034761_Lipomyces_lipofer@Seq_2255

432. L-galactonate:D+ oxidoreductase (r_5163), EC 1.2.1.36
   H+ + NADH + D-galactupyranuronate <-> NAD + L-galactonate  (cytoplasm)
   Genes: Arthrobotrys_oligospora@Seq_10140

433. L-galactonate hydro-lyase (2-dehydro-3-deoxy-L-galactonate-forming) (r_4849), EC 4.2.1.146
   L-galactonate -> H2O + 2-dehydro-3-deoxy-L-galactonate  (cytoplasm)
   Genes: Kuraishia_capsulata@Seq_4121 or yHMPu5000034952_Citeromyces_siamensis@Seq_5260 or yHMPu5000034952_Citeromyces_siamensis@Seq_8682

434. "dTDP-6-deoxy-L-mannose:DP+ 4-oxidoreductase (3,5-epimerizing)" (r_5184), EC 1.1.1.-, 5.1.3.-
   H+ + NADPH + dTDP-4-dehydro-6-deoxy-alpha-D-glucose <-> NADP(+) + dTDP-beta-L-rhamnose  (cytoplasm)
   Genes: Neurospora_crassa@Seq_347

435. L-rhamnose:DP+ 1-oxidoreductase (r_5187), EC 3.5.1.10
   H+ + NADPH + L-rhamnono-1,4-lactone <-> NADP(+) + L-rhamnose  (cytoplasm)
   Genes: Aspergillus_nidulans@Seq_2214 or yHMPu5000034605_Spencermartinsiella_europaea@Seq_3484 or yHMPu5000034605_Spencermartinsiella_europaea@Seq_4922 or yHMPu5000034978_Cyberlindnera_mrakii@Seq_1867 or Arthrobotrys_oligospora@Seq_5787 or yHMPu5000034978_Cyberlindnera_mrakii@Seq_1751

436. MNXR111597 (r_5189), EC 1.1.1.378
   H2O + 2 NADP(+) + 4-hydroxylamino-2,6-dinitrotoluene <-> 2 H+ + 2 NADPH + 2,4,6-trinitrotoluene  (cytoplasm)
   Genes: yHMPu5000034646_Wickerhamiella_cacticola@Seq_460 or yHMPu5000034655_Botryozyma_nematodophila@Seq_2835

437. MNXR111600 (r_5190), EC 1.-.-.-
   H2O + 2 NAD + 4-hydroxylamino-2,6-dinitrotoluene <-> 2 H+ + 2 NADH + 2,4,6-trinitrotoluene  (cytoplasm)
   Genes: yHMPu5000034646_Wickerhamiella_cacticola@Seq_460 or yHMPu5000034655_Botryozyma_nematodophila@Seq_2835

438. L-rhamnose:D+ 1-oxidoreductase (r_5188), EC 1.1.1.377, 1.1.1.378
   H+ + NADH + L-rhamnono-1,4-lactone <-> NAD + L-rhamnose  (cytoplasm)
   Genes: Aspergillus_nidulans@Seq_2214 or yHMPu5000034605_Spencermartinsiella_europaea@Seq_3484 or yHMPu5000034605_Spencermartinsiella_europaea@Seq_4922 or yHMPu5000034978_Cyberlindnera_mrakii@Seq_1867 or Arthrobotrys_oligospora@Seq_5787 or yHMPu5000034978_Cyberlindnera_mrakii@Seq_1751

439. L-rhamnose transport via proton symport (r_5205)
   H+ [cytoplasm] + L-rhamnose [cytoplasm] <-> H+ [extracellular] + L-rhamnose [extracellular]

440. "S-adenosyl-L-methionine:3,4-dihydroxy-trans-cinnamate 3-O-methyltransferase" (r_4770), EC 2.1.1.68
   S-adenosyl-L-methionine + (E)-5-hydroxyconiferaldehyde -> H+ + S-adenosyl-L-homocysteine + (E)-sinapoyl aldehyde  (cytoplasm)
   Genes: Aspergillus_nidulans@Seq_1780

441. Sinapyl alcohol:DP+ oxidoreductase (r_4824), EC 1.1.1.195
   H+ + NADPH + (E)-sinapoyl aldehyde -> NADP(+) + (E)-sinapyl alcohol  (cytoplasm)
   Genes: yHMPu5000034760_Lipomyces_kononenkoae@Seq_5124

442. sinapoyl aldehyde:D oxidoreductase (r_5118), EC 1.2.1.68
   H2O + NAD + (E)-sinapoyl aldehyde <-> 2 H+ + NADH + sinapate  (cytoplasm)
   Genes: Metschnikowia_matae_maris@Seq_4975

443. cholesterol:DP+ delta7-oxidoreductase (r_4806), EC 1.3.1.21
   H+ + NADPH + cholesta-5,7-dien-3beta-ol -> NADP(+) + cholesterol  (cytoplasm)
   Genes: Saitoella_complicata@Seq_1231

444. Cholesterol:D+ delta7-oxidoreductase (r_5147), EC 1.14.13.-, 1.14.14.1
   NAD + cholesterol <-> H+ + NADH + cholesta-5,7-dien-3beta-ol  (cytoplasm)
   Genes: Saitoella_complicata@Seq_1231

445. O4-succinyl-L-homoserine:hydrogen sulfide S-(3-amino-3-carboxypropyl)transferase; O-succinyl-L-homoserine succinate-lyase (adding hydrogen sulfide) (r_4484), EC 2.5.1.-, 2.5.1.48
   hydrogen sulfide + O-succinyl-L-homoserine <-> L-homocysteine + succinate  (cytoplasm)
   Genes: YML082W
   Note: NOTES: added after the Biolog update (PR #149); rhea:27826;L-methionine_N Source

446. succinyl-CoA:acetoacetate CoA-transferase (r_4712), EC 2.8.3.5
   acetoacetate + succinyl-CoA <-> acetoacetyl-CoA + succinate  (cytoplasm)
   Genes: Arxula_adeninivorans@Seq_862 or Botrytis_cinerea@Seq_11242 or Botrytis_cinerea@Seq_7635 or Neurospora_crassa@Seq_7678 or yHMPu5000034671_Blastobotrys_peoriensis@Seq_1804 or yHMPu5000035318_Hyphopichia_heimii@Seq_2700 or yHMPu5000035318_Hyphopichia_heimii@Seq_4588 or yHMPu5000034897_Ogataea_glucozyma@Seq_2857

447. (R)-3-Hydroxybutanoyl-CoA:DP+ oxidoreductase (r_4697), EC 1.1.1.36
   acetoacetyl-CoA + H+ + NADPH -> NADP(+) + (R)-3-hydroxybutanoyl-CoA  (cytoplasm)
   Genes: yHMPu5000034887_Ogataea_trehaloabstinens@Seq_4783

448. (S)-3-Hydroxybutanoyl-CoA 3-epimerase (r_4881), EC 5.1.2.3
   (3S)-hydroxybutanoyl-CoA <-> (R)-3-hydroxybutanoyl-CoA  (cytoplasm)
   Genes: yHMPu5000035677_Kodamaea_ohmeri@Seq_944

449. thiazole phosphate synthesis (xylulose 5-phosphate) (r_2071)
   D-xylulose 5-phosphate + H+ + L-cysteine + L-glycine + O-acetyl-L-homoserine -> 4-methyl-5-(2-phosphonooxyethyl)thiazole + acetate + ammonium + CO2 + gamma-aminobutyrate + 3 H2O + pyruvate  (cytoplasm)

450. "hercynine,L-cysteine:oxygen [S-(hercyn-2-yl)-L-cysteine S-oxide-forming]" (r_4727), EC 1.14.99.51
   L-cysteine + oxygen + hercynine -> H2O + S-(hercyn-2-yl)-L-cysteine S-oxide  (cytoplasm)
   Genes: Aspergillus_nidulans@Seq_254 or Fusarium_graminearum@Seq_1254 or Fusarium_graminearum@Seq_880 or Lipomyces_starkeyi@Seq_7426 or Aspergillus_nidulans@Seq_3484 or yHMPu5000026142_Citeromyces_matritensis@Seq_6104 or yHMPu5000034655_Botryozyma_nematodophila@Seq_2554

451. L-Cysteine:oxygen oxidoreductase (r_4773), EC 1.13.11.20
   L-cysteine + oxygen -> H+ + 3-sulfino-L-alanine  (cytoplasm)
   Genes: Nadsonia_fulvescens_var_elongata@Seq_2787

452. 3-Sulfino-L-alanine 4-carboxy-lyase (r_4374), EC 3.13.1.-
   H2O + 3-sulfino-L-alanine -> L-alanine + sulphite  (cytoplasm)
   Note: NOTES: added after the Biolog update (PR #149); rhea:28278;3-sulfino-L-alanine_S Source

453. sulfite transport (r_1267)
   sulphite [cytoplasm] -> sulphite [extracellular]
   Genes: SSU1

454. sulphite transport (r_4626)
   sulphite [cytoplasm] <-> sulphite [mitochondrion]
   Note: NOTES: added after Gapfilling (PR #185); MNXR104460

455. thiosulfate:cyanide sulfurtranserase (r_4326), EC 2.8.1.1, 2.8.1.-
   hydrogen cyanide + thiosulfate <-> H+ + sulphite + thiocyanate  (mitochondrion)
   Genes: TUM1 or RDL2
   Note: NOTES: added after new annotation (PR #142)

456. Sulfite:oxygen oxidoreductase (r_4722), EC 1.8.3.1
   H2O + oxygen + sulphite -> hydrogen peroxide + sulphate  (cytoplasm)
   Genes: Fusarium_graminearum@Seq_5125 or Neurospora_crassa@Seq_8391 or yHMPu5000026142_Citeromyces_matritensis@Seq_1750 or Stagonospora_nodorum@Seq_10607

457. Putative sulfate transporter YPR003C (r_4329)
   sulphate [cytoplasm] <-> sulphate [endoplasmic reticulum]
   Genes: YPR003C
   Note: NOTES: added after new annotation (PR #142)

458. 3-Sulfino-L-alanine transport via proton antiport (r_4375)
   H+ [extracellular] + 3-sulfino-L-alanine [extracellular] <-> H+ [cytoplasm] + 3-sulfino-L-alanine [cytoplasm]
   Note: NOTES: added after the Biolog update (PR #149); seed:rxn12567;3-sulfino-L-alanine_S Source

459. glycine transport (r_1173)
   H+ [extracellular] + L-glycine [extracellular] <-> H+ [cytoplasm] + L-glycine [cytoplasm]
   Genes: GNP1 or PUT4 or DIP5

460. glycine transport (r_1811)
   L-glycine [cytoplasm] <-> L-glycine [mitochondrion]
   Genes: YMC1

461. Cys-Gly metallodipeptidase DUG1 (EC 3.4.13.-) (Deficient in utilization of glutathione protein 1) (GSH degradosomal complex subunit DUG1) (r_4215)
   H2O + R-S-Cysteinylglycine <-> L-glycine + S-Substituted L-cysteine  (cytoplasm)
   Genes: DUG1
   Note: NOTES: added after new annotation (PR #142)

462. D-aminoacyl-tRNA deacylase (DTD) (EC 3.1.1.96) (D-tyrosyl-tRNA(Tyr) deacylase) (Gly-tRNA(Ala) deacylase) (EC 3.1.1.-) (r_4218)
   H2O + Glycyl-tRNA(Ala) <-> L-glycine + tRNA(Ala)  (cytoplasm)
   Genes: DTD1
   Note: NOTES: added after new annotation (PR #142)

463. Thiamine thiazole synthase (Thiazole biosynthetic enzyme) (r_4252)
   L-glycine + NAD + Sulfur donor <-> 3 H2O + nicotinamide + ADP-5-ethyl-4-methylthiazole-2-carboxylate  (cytoplasm)
   Genes: THI4
   Note: NOTES: added after new annotation (PR #142)

464. nicotinamide diffusion (r_1966)
   nicotinamide [cytoplasm] <-> nicotinamide [nucleus]

465. glycine:oxygen oxidoreductase (deaminating);Aminoacetic acid:oxygen oxidoreductase (deaminating) (r_4737), EC 1.4.3.19, 1.4.3.3
   H2O + L-glycine + oxygen -> ammonium + glyoxylate + hydrogen peroxide  (cytoplasm)
   Genes: Coccidioides_immitis@Seq_4755 or Lachancea_dasiensis@Seq_1949 or Lachancea_dasiensis@Seq_2728 or Metschnikowia_ipomoeae@Seq_1703 or Metschnikowia_matae@Seq_2628 or Nadsonia_fulvescens_var_elongata@Seq_5575 or yHMPu5000035675_Kregervanrija_fluxuum@Seq_5298 or yHMPu5000034918_Nakazawaea_holstii@Seq_4643 or yHMPu5000041833_Candida_tammaniensis@Seq_4018 or Metschnikowia_dekortum@Seq_167 or Sclerotinia_sclerotiorum@Seq_7576 or Stagonospora_nodorum@Seq_1179 or yHMPu5000026142_Citeromyces_matritensis@Seq_7629 or yHMPu5000034611_Saturnispora_mendoncae@Seq_3603 or yHMPu5000034612_Saturnispora_saitoi@Seq_4659 or yHMPu5000034631_Martiniozyma_abiesophila@Seq_7892 or yHMPu5000034637_Ogataea_populiabae@Seq_1934 or yHMPu5000034950_Citeromyces_hawaiiensis@Seq_3153 or yHMPu5000034952_Citeromyces_siamensis@Seq_1074 or yHMPu5000034952_Citeromyces_siamensis@Seq_4019 or yHMPu5000034988_Candida_fructus@Seq_1864 or yHMPu5000035044_Barnettozyma_californica@Seq_1353 or yHMPu5000035044_Barnettozyma_californica@Seq_1799 or yHMPu5000035672_Phaffomyces_thermotolerans@Seq_2100

466. Deaminated glutathione amidase (dGSH amidase) (EC 3.5.1.-) (Nitrilase homolog 1) (r_4260)
   H2O + N-(4-oxoglutarate)-L-cysteinylglycine <-> 2-oxoglutarate + L-cysteinylglycine  (cytoplasm)
   Genes: NIT2
   Note: NOTES: added after new annotation (PR #142)

467. 2-oxoglutarate transport (r_1587)
   2-oxoglutarate [cytoplasm] <-> 2-oxoglutarate [nucleus]

468. 2-oxoglutarate transport (r_1588)
   2-oxoglutarate [extracellular] <-> 2-oxoglutarate [cytoplasm]

469. AKG transporter, peroxisome (r_1647)
   2-oxoglutarate [cytoplasm] <-> 2-oxoglutarate [peroxisome]

470. Monoamide of a dicarboxylic acid amidohydrolase (r_4336), EC 3.5.1.3
   H2O + 2-Oxoglutaramate <-> 2-oxoglutarate + ammonium  (cytoplasm)
   Genes: GRE3
   Note: NOTES: added after new annotation (PR #142)

471. phosphoglycerate dehydrogenase (r_4570), EC 1.1.1.95
   NAD + 2-hydroxyglutarate <-> 2-oxoglutarate + H+ + NADH  (cytoplasm)
   Note: NOTES: metabolites observed in metabolomics data (PR #156)

472. "N6,N6,N6-Trimethyl-L-lysine,2-oxoglutarate:oxygen oxidoreductase (3-hydroxylating)" (r_4630), EC 1.14.11.8
   2-oxoglutarate + oxygen + N(6),N(6),N(6)-trimethyl-L-lysine -> CO2 + succinate + 3-hydroxy-N(6),N(6),N(6)-trimethyl-L-lysine  (cytoplasm)
   Genes: Ashbya_aceri@Seq_3604 or Botrytis_cinerea@Seq_5046 or Metschnikowia_continentalis@Seq_6118 or yHMPu5000034761_Lipomyces_lipofer@Seq_6191 or yHMPu5000034952_Citeromyces_siamensis@Seq_10051 or yHMPu5000035296_Priceomyces_carsonii@Seq_20

473. 2-Hydroxyglutarate:(acceptor) 2-oxidoreductase (r_4767), EC 1.1.99.2
   FAD + H+ + 2-hydroxyglutarate <-> 2-oxoglutarate + FADH2  (cytoplasm)
   Genes: Metschnikowia_proteae@Seq_895 or yHMPu5000034673_Blastobotrys_nivea@Seq_719

474. "(2-aminoethyl)phosphonate,2-oxoglutarate:oxygen oxidoreductase (1-hydroxylating)" (r_4883), EC 1.14.11.46
   2-oxoglutarate + oxygen + (2-aminoethyl)phosphonate -> CO2 + succinate + (2-amino-1-hydroxyethyl)phosphonate  (cytoplasm)
   Genes: yHMPu5000034669_Blastobotrys_raffinofermentans@Seq_5679

475. 2-amino-1-hydroxyethylphosphonate:oxygen 1-oxidoreductase (glycine-forming) (r_4867), EC 1.13.11.78
   oxygen + (2-amino-1-hydroxyethyl)phosphonate -> 2 H+ + L-glycine + phosphate  (cytoplasm)
   Genes: yHMPu5000034605_Spencermartinsiella_europaea@Seq_3923

476. "L-arginine,2-oxoglutarate:oxygen oxidoreductase ((3S)-hydroxylating)" (r_4956), EC 1.14.11.41
   2-oxoglutarate + L-arginine + oxygen -> CO2 + succinate + (2S,3S)-hydroxyarginine  (cytoplasm)
   Genes: Neurospora_crassa@Seq_7968

477. 2-Oxoglutarate carboxy-lyase (r_4988), EC 4.1.1.71
   2-oxoglutarate + H+ -> CO2 + succinic semialdehyde  (cytoplasm)
   Genes: Wickerhamiella_domercqiae@Seq_3226

478. succinate-semialdehyde:D+ oxidoreductase (r_5024), EC 4.2.1.51, 4.2.1.91
   H2O + NAD + succinic semialdehyde -> 2 H+ + NADH + succinate  (cytoplasm)
   Genes: yHMPu5000034952_Citeromyces_siamensis@Seq_6310 or yHMPu5000035641_Yamadazyma_scolyti@Seq_524

479. putrescine:2-oxoglutarate aminotransferase (r_5021), EC 1.6.1.2, 1.6.1.5
   2-oxoglutarate + putrescine -> 4-aminobutanal + L-glutamate  (cytoplasm)
   Genes: Schizosaccharomyces_pombe@Seq_5122

480. 4-aminobutanal transport (r_1607)
   4-aminobutanal [cytoplasm] <-> 4-aminobutanal [mitochondrion]

481. 4-aminobutanal:NAD+ 1-oxidoreductase; 4-aminobutyraldehyde:NAD+ oxidoreductase (r_4293), EC 1.2.1.3
   4-aminobutanal + H2O + NAD -> gamma-aminobutyrate + 2 H+ + NADH  (cytoplasm)
   Genes: HFD1 or Schizosaccharomyces_pombe@Seq_1059
   Note: NOTES: added after new annotation (PR #142)

482. "glutarate, 2-oxoglutarate:oxygen oxidoreductase ((S)-2-hydroxyglutarate-forming)" (r_5194), EC 1.14.11.64
   2-oxoglutarate + oxygen + glutarate -> CO2 + succinate + 2-hydroxyglutarate  (cytoplasm)
   Genes: yHMPu5000035244_Candida_incommunis@Seq_706 or yHMPu5000035279_Tortispora_starmeri@Seq_4527 or Scheffersomyces_stipitis@Seq_247 or Lipomyces_starkeyi@Seq_8757 or yHMPu5000035674_Kregervanrija_delftensis@Seq_4398 or Kuraishia_capsulata@Seq_147
   Note: added from alternative analysis

483. L-cysteinylglycine transport (r_4623)
   H+ [cytoplasm] + L-cysteinylglycine [cytoplasm] <-> H+ [mitochondrion] + L-cysteinylglycine [mitochondrion]
   Note: NOTES: added after Gapfilling (PR #185); MNXR97002

484. Deaminated glutathione amidase (dGSH amidase) (EC 3.5.1.-) (Nitrilase homolog 1) (r_4261)
   H2O + N-(4-oxoglutarate)-L-cysteinylglycine <-> 2-oxoglutarate + L-cysteinylglycine  (mitochondrion)
   Genes: NIT2
   Note: NOTES: added after new annotation (PR #142)

485. Glutathione-specific gamma-glutamylcyclotransferase (Gamma-GCG) (EC 4.3.2.-) (r_4188)
   glutathione -> L-cysteinylglycine + 5-oxo-L-proline  (cytoplasm)
   Genes: GCG1
   Note: NOTES: added after new annotation (PR #142)

486. 5-oxo-L-proline amidohydrolase (ATP-hydrolysing) (r_4205), EC 3.5.2.9
   ATP + 2 H2O + 5-oxo-L-proline -> ADP + H+ + L-glutamate + phosphate  (cytoplasm)
   Genes: OXP1
   Note: NOTES: added after new annotation (PR #142)

487. Glutathione S-transferase 1 (EC 2.5.1.18) (GST-I) (r_4200)
   glutathione + RX <-> HX + R-S-glutathione  (cytoplasm)
   Genes: GAD1 or VPS501
   Note: NOTES: added after new annotation (PR #142)

488. glutathione:dehydroascorbate oxidoreductase (r_4208), EC 2.5.1.18, 1.8.5.1
   2 glutathione + dehydroascorbate <-> glutathione disulfide + ascorbate  (cytoplasm)
   Genes: VPS501
   Note: NOTES: added after new annotation (PR #142)

489. MNXR106625 (r_5176), EC 2.3.1.168
   H+ + 5-(1,2-dihydroxyethyl)-4-hydroxyoxolane-2,3-dione <-> ascorbate  (cytoplasm)
   Genes: Fusarium_graminearum@Seq_9095

490. L-ascorbate:oxygen oxidoreductase (r_5180), EC 1.2.4.4
   2 H+ + 2 H2O + 2 dehydroascorbate <-> oxygen + 2 ascorbate  (cytoplasm)
   Genes: Arthrobotrys_oligospora@Seq_6713 or Fusarium_graminearum@Seq_9183 or Metschnikowia_santaceciliae@Seq_6452 or yHMPu5000034761_Lipomyces_lipofer@Seq_3909

491. glutathione transport (r_4618)
   glutathione [cytoplasm] <-> glutathione [endoplasmic reticulum]
   Note: NOTES: added after Gapfilling (PR #185); MNXR100449

492. Glutathione S-transferase 1 (EC 2.5.1.18) (GST-I) (r_4199)
   RX + glutathione <-> HX + R-S-glutathione  (endoplasmic reticulum)
   Genes: GTT1
   Note: NOTES: added after new annotation (PR #142)

493. S-(hydroxymethyl)glutathione formaldehyde-lyase (glutathione-forming);S-(hydroxymethyl)glutathione synthase (r_4844), EC 4.4.1.22
   formaldehyde + glutathione -> S-(hydroxymethyl)glutathione  (cytoplasm)
   Genes: Kuraishia_capsulata@Seq_4498

494. glutathione:dehydroascorbate oxidoreductase (r_4992), EC 1.8.5.1
   2 glutathione + H+ + dehydroascorbate -> glutathione disulfide + ascorbate  (cytoplasm)
   Genes: yHMPu5000034631_Martiniozyma_abiesophila@Seq_3833 or yHMPu5000034952_Citeromyces_siamensis@Seq_232

495. Formaldehyde:D+ oxidoreductase (r_4701), EC 1.2.1.46
   formaldehyde + H2O + NAD -> formate + 2 H+ + NADH  (cytoplasm)
   Genes: yHMPu5000034761_Lipomyces_lipofer@Seq_1943

496. D-Xylulose-5-phosphate:formaldehyde glycolaldehydetransferase (r_4864), EC 2.2.1.3
   D-xylulose 5-phosphate + formaldehyde -> glyceraldehyde 3-phosphate + glycerone  (cytoplasm)
   Genes: Lipomyces_starkeyi@Seq_4707 or TKL2 or yHMPu5000034660_Diddensiella_caesifluorescens@Seq_4689 or yHMPu5000034660_Diddensiella_caesifluorescens@Seq_6157 or yHMPu5000035047_Barnettozyma_pratensis@Seq_2138 or yHMPu5000035690_Candida_vartiovaarae@Seq_1713
   Note: NOTES: added after Gapfilling;

497. "(1S,2R)-1-C-(indol-3-yl)glycerol 3-phosphate D-glyceraldehyde-3-phosphate-lyase" (r_4708), EC 4.1.2.8, 4.2.1.20
   (1S,2R)-1-C-(indol-3-yl)glycerol 3-phosphate <-> glyceraldehyde 3-phosphate + indole  (cytoplasm)
   Genes: Komagataella_pastoris@Seq_4201 or Metschnikowia_borealis@Seq_5565 or Metschnikowia_cerradonensis@Seq_2933 or Metschnikowia_mauinuiana@Seq_1034 or Metschnikowia_santaceciliae@Seq_4661 or yHMPu5000026142_Citeromyces_matritensis@Seq_4089 or yHMPu5000035679_Candida_rhagii@Seq_5548

498. L-serine hydro-lyase (adding indole;L-tryptophan-forming) (r_4707), EC 4.2.1.122, 4.2.1.20
   L-serine + indole -> H2O + L-tryptophan  (cytoplasm)
   Genes: Komagataella_pastoris@Seq_4201 or Metschnikowia_borealis@Seq_5565 or Metschnikowia_cerradonensis@Seq_2933 or Metschnikowia_mauinuiana@Seq_1034 or Metschnikowia_santaceciliae@Seq_4661 or yHMPu5000026142_Citeromyces_matritensis@Seq_4089 or yHMPu5000035679_Candida_rhagii@Seq_5548

499. L-tryptophan transport (r_1219)
   H+ [extracellular] + L-tryptophan [extracellular] <-> H+ [cytoplasm] + L-tryptophan [cytoplasm]
   Genes: GNP1

500. tryptophan transport (r_2082)
   L-tryptophan [cytoplasm] -> L-tryptophan [mitochondrion]

501. L-tryptophan decarboxy-lyase (r_4784), EC 4.1.1.28
   H+ + L-tryptophan -> CO2 + tryptamine  (cytoplasm)
   Genes: Fusarium_graminearum@Seq_7817 or Fusarium_graminearum@Seq_13318 or Lipomyces_starkeyi@Seq_3777

502. Tryptamine:oxygen oxidoreductase(deaminating) (r_4744), EC 1.4.3.22, 1.4.3.4, 1.4.3.6
   H2O + oxygen + tryptamine -> ammonium + hydrogen peroxide + indol-3-ylacetaldehyde  (cytoplasm)
   Genes: Coccidioides_immitis@Seq_2823 or Fusarium_graminearum@Seq_2075 or Fusarium_graminearum@Seq_28 or Saitoella_complicata@Seq_1412 or Xylona_heveae@Seq_3440 or Xylona_heveae@Seq_7565 or yHMPu5000035282_Trigonopsis_vinaria@Seq_5166 or Stagonospora_nodorum@Seq_7372 or yHMPu5000035703_Cyberlindnera_americana@Seq_3465

503. indole-3-acetaldehyde transport (r_1844)
   indol-3-ylacetaldehyde [cytoplasm] <-> indol-3-ylacetaldehyde [mitochondrion]

504. indole-3-acetaldehyde transport (r_1845)
   indol-3-ylacetaldehyde [cytoplasm] <-> indol-3-ylacetaldehyde [extracellular]

505. Indole-3-acetaldehyde:NAD+ oxidoreductase (r_4294), EC 1.2.1.3
   H2O + indol-3-ylacetaldehyde + NAD -> 2 H+ + indole-3-acetate + NADH  (cytoplasm)
   Genes: HFD1 or yHMPu5000035268_Wickerhamomyces_hampshirensis@Seq_4803 or yHMPu5000034952_Citeromyces_siamensis@Seq_7735
   Note: NOTES: added after new annotation (PR #142)

506. indole-3-acetate transport (r_1846)
   indole-3-acetate [cytoplasm] <-> indole-3-acetate [mitochondrion]

507. Indole-3-acetamide amidohydrolase (r_4228), EC 3.5.1.4
   H2O + (Indol-3-yl)acetamide <-> ammonium + indole-3-acetate  (cytoplasm)
   Genes: AMD2
   Note: NOTES: added after new annotation (PR #142)

508. indole-3-acetaldehyde:oxygen oxidoreductase (r_4916), EC 1.2.3.7
   H2O + indol-3-ylacetaldehyde + oxygen -> H+ + hydrogen peroxide + indole-3-acetate  (cytoplasm)
   Genes: yHMPu5000034918_Nakazawaea_holstii@Seq_5765

509. indole-3-ethanol:DP+ oxidoreductase (r_5004), EC 1.5.3.18
   H+ + indol-3-ylacetaldehyde + NADPH -> NADP(+) + tryptophol  (cytoplasm)
   Genes: yHMPu5000034760_Lipomyces_kononenkoae@Seq_6570 or Aspergillus_nidulans@Seq_5804

510. tryptophol transport (r_2084)
   tryptophol [cytoplasm] <-> tryptophol [extracellular]

511. tryptophol transport (r_2085)
   tryptophol [cytoplasm] <-> tryptophol [mitochondrion]

512. MNXR104950 (r_5005), EC 1.1.1.191, 1.1.1.2
   L-tryptophan [extracellular] + H(+) [extracellular] <-> L-tryptophan [cytoplasm] + H(+) [cytoplasm]
   Genes: yHMPu5000034625_Pichia_kudriavzevii@Seq_1324

513. L-Tryptophan:oxygen oxidoreductase (deaminating) (r_5122), EC 1.4.3.2
   H2O + L-tryptophan + oxygen -> ammonium + hydrogen peroxide + indole-3-pyruvate  (cytoplasm)
   Genes: Aspergillus_nidulans@Seq_10057 or Fusarium_graminearum@Seq_1473 or Neurospora_crassa@Seq_10341

514. MNXR113982 (r_5192), EC 5.4.2.6
   2 ATP + L-proline + L-tryptophan <-> 2 AMP + 2 diphosphate + 2 H+ + brevianamide F  (cytoplasm)
   Genes: Aspergillus_nidulans@Seq_4640 or Xylona_heveae@Seq_1628 or Fusarium_graminearum@Seq_3635 or Fusarium_graminearum@Seq_3196 or Stagonospora_nodorum@Seq_8035 or yHMPu5000034761_Lipomyces_lipofer@Seq_7418 or Xylona_heveae@Seq_6877 or Aspergillus_nidulans@Seq_3128 or Aspergillus_nidulans@Seq_2344 or Fusarium_graminearum@Seq_6639

515. S-Adenosyl-L-methionine:catechol O-methyltransferase (r_4679), EC 2.1.1.6
   S-adenosyl-L-methionine + dopamine -> H+ + S-adenosyl-L-homocysteine + 3-methoxytyramine  (cytoplasm)
   Genes: Metschnikowia_continentalis@Seq_6425 or Metschnikowia_continentalis@Seq_662 or Metschnikowia_santaceciliae@Seq_1206 or Spathaspora_hagerdaliae@Seq_6165 or yHMPu5000034671_Blastobotrys_peoriensis@Seq_5718

516. S-Adenosyl-L-methionine:catechol O-methyltransferase (r_4680), EC 2.1.1.6
   S-adenosyl-L-methionine + 3,4-dihydroxymandelic acid -> H+ + S-adenosyl-L-homocysteine + vanillylmandelic acid  (cytoplasm)
   Genes: Metschnikowia_continentalis@Seq_6425 or Metschnikowia_continentalis@Seq_662 or Metschnikowia_santaceciliae@Seq_1206 or Spathaspora_hagerdaliae@Seq_6165 or yHMPu5000034671_Blastobotrys_peoriensis@Seq_5718

517. S-adenosyl-L-methionine:L-histidine Nalpha-methyltransferase (r_4726), EC 2.1.1.44
   L-histidine + 3 S-adenosyl-L-methionine -> 3 H+ + 3 S-adenosyl-L-homocysteine + hercynine  (cytoplasm)
   Genes: Aspergillus_nidulans@Seq_254 or Fusarium_graminearum@Seq_1254 or Fusarium_graminearum@Seq_880 or Lipomyces_starkeyi@Seq_7426 or Aspergillus_nidulans@Seq_3484 or yHMPu5000026142_Citeromyces_matritensis@Seq_6104 or yHMPu5000034655_Botryozyma_nematodophila@Seq_2554